A KEGG organism pathway
Organism: Phasianus colchicus (Ring-necked pheasant) (Eukaryotes > Animals > Birds > Galliformes)
The steps and any description are KEGG's general ones. This genome's genes are matched to them by orthology.

Reaction sequence 1
Step 1: Acetyl-[acyl-carrier protein] + Malonyl-[acyl-carrier protein] => Acetoacetyl-[acp]. Acetyl-[acyl-carrier protein] + Malonyl-[acyl-carrier protein] <=> Acetoacetyl-[acp] + CO2 + Acyl-carrier protein (R04355, EC 2.3.1.179, 2.3.1.85). Catalysed by fatty acid synthase, animal type: FASN (116232578); 3-oxoacyl-[acyl-carrier-protein] synthase II: OXSM (116227112).
Step 2: Acetoacetyl-[acp] <=> (3R)-3-Hydroxybutanoyl-[acyl-carrier protein]. (3R)-3-Hydroxybutanoyl-[acyl-carrier protein] + NADP+ <=> Acetoacetyl-[acp] + NADPH + H+ (R04533, EC 2.3.1.85, 1.1.1.-). Catalysed by fatty acid synthase, animal type: FASN; carbonyl reductase 4 / 3-oxoacyl-[acyl-carrier protein] reductase beta subunit: CBR4 (116226084).
Step 3: (3R)-3-Hydroxybutanoyl-[acyl-carrier protein] <=> But-2-enoyl-[acyl-carrier protein]. (3R)-3-Hydroxybutanoyl-[acyl-carrier protein] <=> But-2-enoyl-[acyl-carrier protein] + H2O (R04428, EC 2.3.1.85, 4.2.1.-). Catalysed by fatty acid synthase, animal type: FASN; 3-hydroxyacyl-thioester dehydratase, animal type: HTD2 (116237405).
Step 4: But-2-enoyl-[acyl-carrier protein] <=> Butyryl-[acp]. Butyryl-[acp] + NADP+ <=> But-2-enoyl-[acyl-carrier protein] + NADPH + H+ (R04430, EC 2.3.1.85, 1.3.1.-). Catalysed by fatty acid synthase, animal type: FASN; mitochondrial enoyl-[acyl-carrier protein] reductase / trans-2-enoyl-CoA reductase: MECR (116230054).
Step 5: Butyryl-[acp] + Malonyl-[acyl-carrier protein] => 3-Oxohexanoyl-[acp]. Butyryl-[acp] + Malonyl-[acyl-carrier protein] <=> 3-Oxohexanoyl-[acp] + CO2 + Acyl-carrier protein (R04952, EC 2.3.1.179, 2.3.1.85). Catalysed by fatty acid synthase, animal type: FASN; 3-oxoacyl-[acyl-carrier-protein] synthase II: OXSM.
Step 6: 3-Oxohexanoyl-[acp] <=> (3R)-3-Hydroxyhexanoyl-[acyl-carrier protein]. (3R)-3-Hydroxyhexanoyl-[acyl-carrier protein] + NADP+ <=> 3-Oxohexanoyl-[acp] + NADPH + H+ (R04953, EC 2.3.1.85, 1.1.1.-). Catalysed by fatty acid synthase, animal type: FASN; carbonyl reductase 4 / 3-oxoacyl-[acyl-carrier protein] reductase beta subunit: CBR4.
Step 7: (3R)-3-Hydroxyhexanoyl-[acyl-carrier protein] <=> trans-Hex-2-enoyl-[acp]. (3R)-3-Hydroxyhexanoyl-[acyl-carrier protein] <=> trans-Hex-2-enoyl-[acp] + H2O (R04954, EC 2.3.1.85, 4.2.1.-). Catalysed by fatty acid synthase, animal type: FASN; 3-hydroxyacyl-thioester dehydratase, animal type: HTD2.
Step 8: trans-Hex-2-enoyl-[acp] <=> Hexanoyl-[acp]. Hexanoyl-[acp] + NADP+ <=> trans-Hex-2-enoyl-[acp] + NADPH + H+ (R04956, EC 2.3.1.85, 1.3.1.-). Catalysed by fatty acid synthase, animal type: FASN; mitochondrial enoyl-[acyl-carrier protein] reductase / trans-2-enoyl-CoA reductase: MECR.
Step 9: Hexanoyl-[acp] + Malonyl-[acyl-carrier protein] => 3-Oxooctanoyl-[acp]. Hexanoyl-[acp] + Malonyl-[acyl-carrier protein] <=> 3-Oxooctanoyl-[acp] + CO2 + Acyl-carrier protein (R04957, EC 2.3.1.179, 2.3.1.85). Catalysed by fatty acid synthase, animal type: FASN; 3-oxoacyl-[acyl-carrier-protein] synthase II: OXSM.
Step 10: 3-Oxooctanoyl-[acp] <=> (3R)-3-Hydroxyoctanoyl-[acyl-carrier protein]. (3R)-3-Hydroxyoctanoyl-[acyl-carrier protein] + NADP+ <=> 3-Oxooctanoyl-[acp] + NADPH + H+ (R04536, EC 2.3.1.85, 1.1.1.-). Catalysed by fatty acid synthase, animal type: FASN; carbonyl reductase 4 / 3-oxoacyl-[acyl-carrier protein] reductase beta subunit: CBR4.
Step 11: (3R)-3-Hydroxyoctanoyl-[acyl-carrier protein] <=> trans-Oct-2-enoyl-[acp]. (3R)-3-Hydroxyoctanoyl-[acyl-carrier protein] <=> trans-Oct-2-enoyl-[acp] + H2O (R04537, EC 2.3.1.85, 4.2.1.-). Catalysed by fatty acid synthase, animal type: FASN; 3-hydroxyacyl-thioester dehydratase, animal type: HTD2.
Step 12: trans-Oct-2-enoyl-[acp] <=> Octanoyl-[acp]. Octanoyl-[acp] + NADP+ <=> trans-Oct-2-enoyl-[acp] + NADPH + H+ (R04959, EC 2.3.1.85, 1.3.1.-). Catalysed by fatty acid synthase, animal type: FASN; mitochondrial enoyl-[acyl-carrier protein] reductase / trans-2-enoyl-CoA reductase: MECR.
Step 13: Octanoyl-[acp] + Malonyl-[acyl-carrier protein] => 3-Oxodecanoyl-[acp]. Octanoyl-[acp] + Malonyl-[acyl-carrier protein] <=> 3-Oxodecanoyl-[acp] + CO2 + Acyl-carrier protein (R04960, EC 2.3.1.179, 2.3.1.85). Catalysed by fatty acid synthase, animal type: FASN; 3-oxoacyl-[acyl-carrier-protein] synthase II: OXSM.
Step 14: 3-Oxodecanoyl-[acp] <=> (3R)-3-Hydroxydecanoyl-[acyl-carrier protein]. (3R)-3-Hydroxydecanoyl-[acyl-carrier protein] + NADP+ <=> 3-Oxodecanoyl-[acp] + NADPH (R04534, EC 2.3.1.85, 1.1.1.-). Catalysed by fatty acid synthase, animal type: FASN; carbonyl reductase 4 / 3-oxoacyl-[acyl-carrier protein] reductase beta subunit: CBR4.
Step 15: (3R)-3-Hydroxydecanoyl-[acyl-carrier protein] <=> trans-Dec-2-enoyl-[acp]. (3R)-3-Hydroxydecanoyl-[acyl-carrier protein] <=> trans-Dec-2-enoyl-[acp] + H2O (R04535, EC 2.3.1.85, 4.2.1.-). Catalysed by fatty acid synthase, animal type: FASN; 3-hydroxyacyl-thioester dehydratase, animal type: HTD2.
Step 16: trans-Dec-2-enoyl-[acp] <=> Decanoyl-[acp]. Decanoyl-[acp] + NADP+ <=> trans-Dec-2-enoyl-[acp] + NADPH + H+ (R04962, EC 2.3.1.85, 1.3.1.-). Catalysed by fatty acid synthase, animal type: FASN; mitochondrial enoyl-[acyl-carrier protein] reductase / trans-2-enoyl-CoA reductase: MECR.
Step 17: Decanoyl-[acp] + Malonyl-[acyl-carrier protein] => 3-Oxododecanoyl-[acp]. Decanoyl-[acp] + Malonyl-[acyl-carrier protein] <=> 3-Oxododecanoyl-[acp] + CO2 + Acyl-carrier protein (R04963, EC 2.3.1.179, 2.3.1.85). Catalysed by fatty acid synthase, animal type: FASN; 3-oxoacyl-[acyl-carrier-protein] synthase II: OXSM.
Step 18: 3-Oxododecanoyl-[acp] <=> (3R)-3-Hydroxydodecanoyl-[acyl-carrier protein]. (3R)-3-Hydroxydodecanoyl-[acyl-carrier protein] + NADP+ <=> 3-Oxododecanoyl-[acp] + NADPH + H+ (R04964, EC 2.3.1.85, 1.1.1.-). Catalysed by fatty acid synthase, animal type: FASN; carbonyl reductase 4 / 3-oxoacyl-[acyl-carrier protein] reductase beta subunit: CBR4.
Step 19: (3R)-3-Hydroxydodecanoyl-[acyl-carrier protein] <=> trans-Dodec-2-enoyl-[acp]. (3R)-3-Hydroxydodecanoyl-[acyl-carrier protein] <=> trans-Dodec-2-enoyl-[acp] + H2O (R04965, EC 2.3.1.85, 4.2.1.-). Catalysed by fatty acid synthase, animal type: FASN; 3-hydroxyacyl-thioester dehydratase, animal type: HTD2.
Step 20: trans-Dodec-2-enoyl-[acp] <=> Dodecanoyl-[acyl-carrier protein]. Dodecanoyl-[acyl-carrier protein] + NADP+ <=> trans-Dodec-2-enoyl-[acp] + NADPH + H+ (R04725, EC 2.3.1.85, 1.3.1.-). Catalysed by fatty acid synthase, animal type: FASN; mitochondrial enoyl-[acyl-carrier protein] reductase / trans-2-enoyl-CoA reductase: MECR.
Step 21: Dodecanoyl-[acyl-carrier protein] + Malonyl-[acyl-carrier protein] => 3-Oxotetradecanoyl-[acp]. Dodecanoyl-[acyl-carrier protein] + Malonyl-[acyl-carrier protein] <=> 3-Oxotetradecanoyl-[acp] + CO2 + Acyl-carrier protein (R04726, EC 2.3.1.179, 2.3.1.85). Catalysed by fatty acid synthase, animal type: FASN; 3-oxoacyl-[acyl-carrier-protein] synthase II: OXSM.
Step 22: 3-Oxotetradecanoyl-[acp] <=> (3R)-3-Hydroxytetradecanoyl-[acyl-carrier protein]. (3R)-3-Hydroxytetradecanoyl-[acyl-carrier protein] + NADP+ <=> 3-Oxotetradecanoyl-[acp] + NADPH + H+ (R04566, EC 2.3.1.85, 1.1.1.-). Catalysed by fatty acid synthase, animal type: FASN; carbonyl reductase 4 / 3-oxoacyl-[acyl-carrier protein] reductase beta subunit: CBR4.
Step 23: (3R)-3-Hydroxytetradecanoyl-[acyl-carrier protein] <=> trans-Tetradec-2-enoyl-[acp]. (3R)-3-Hydroxytetradecanoyl-[acyl-carrier protein] <=> trans-Tetradec-2-enoyl-[acp] + H2O (R04568, EC 2.3.1.85, 4.2.1.-). Catalysed by fatty acid synthase, animal type: FASN; 3-hydroxyacyl-thioester dehydratase, animal type: HTD2.
Step 24: trans-Tetradec-2-enoyl-[acp] <=> Tetradecanoyl-[acp]. Tetradecanoyl-[acp] + NADP+ <=> trans-Tetradec-2-enoyl-[acp] + NADPH + H+ (R04967, EC 2.3.1.85, 1.3.1.-). Catalysed by fatty acid synthase, animal type: FASN; mitochondrial enoyl-[acyl-carrier protein] reductase / trans-2-enoyl-CoA reductase: MECR.
Step 25: Tetradecanoyl-[acp] + Malonyl-[acyl-carrier protein] => 3-Oxohexadecanoyl-[acp]. Tetradecanoyl-[acp] + Malonyl-[acyl-carrier protein] <=> 3-Oxohexadecanoyl-[acp] + CO2 + Acyl-carrier protein (R04968, EC 2.3.1.179, 2.3.1.85). Catalysed by fatty acid synthase, animal type: FASN; 3-oxoacyl-[acyl-carrier-protein] synthase II: OXSM.
Step 26: 3-Oxohexadecanoyl-[acp] <=> (3R)-3-Hydroxypalmitoyl-[acyl-carrier protein]. (3R)-3-Hydroxypalmitoyl-[acyl-carrier protein] + NADP+ <=> 3-Oxohexadecanoyl-[acp] + NADPH + H+ (R04543, EC 2.3.1.85, 1.1.1.-). Catalysed by fatty acid synthase, animal type: FASN; carbonyl reductase 4 / 3-oxoacyl-[acyl-carrier protein] reductase beta subunit: CBR4.
Step 27: (3R)-3-Hydroxypalmitoyl-[acyl-carrier protein] <=> trans-Hexadec-2-enoyl-[acp]. (3R)-3-Hydroxypalmitoyl-[acyl-carrier protein] <=> trans-Hexadec-2-enoyl-[acp] + H2O (R04544, EC 2.3.1.85, 4.2.1.-). Catalysed by fatty acid synthase, animal type: FASN; 3-hydroxyacyl-thioester dehydratase, animal type: HTD2.
Step 28: trans-Hexadec-2-enoyl-[acp] <=> Hexadecanoyl-[acp]. Hexadecanoyl-[acp] + NADP+ <=> trans-Hexadec-2-enoyl-[acp] + NADPH + H+ (R04970, EC 2.3.1.85, 1.3.1.-). Catalysed by fatty acid synthase, animal type: FASN; mitochondrial enoyl-[acyl-carrier protein] reductase / trans-2-enoyl-CoA reductase: MECR.

Reaction sequence 2
Step 1: Acetyl-CoA <=> Malonyl-CoA. ATP + Acetyl-CoA + HCO3- <=> ADP + Orthophosphate + Malonyl-CoA (R00742, EC 6.4.1.2). Catalysed by acetyl-CoA carboxylase / biotin carboxylase 2: ACACB (116228545); acetyl-CoA carboxylase / biotin carboxylase 1: ACACA (116227933).
Step 2: Malonyl-CoA => Malonyl-[acyl-carrier protein]. Malonyl-CoA + Acyl-carrier protein <=> CoA + Malonyl-[acyl-carrier protein] (R01626, EC 2.3.1.39, 2.3.1.85). Catalysed by [acyl-carrier-protein] S-malonyltransferase: MCAT (116231438); fatty acid synthase, animal type: FASN.
Step 3: From the substrate of step 1: Acetyl-CoA => Acetyl-[acyl-carrier protein]. Acetyl-CoA + Acyl-carrier protein <=> CoA + Acetyl-[acyl-carrier protein] (R01624, EC 2.3.1.85). Catalysed by fatty acid synthase, animal type: FASN.
Step 4: Acetyl-[acyl-carrier protein] + Malonyl-[acyl-carrier protein] => Acetoacetyl-[acp]. Reaction R04355 (FASN, OXSM), as in step 1 of reaction sequence 1.

Further reactions
  Hexadecanoic acid => Palmitoyl-CoA. ATP + Hexadecanoic acid + CoA <=> AMP + Palmitoyl-CoA + Diphosphate (R01280, EC 6.2.1.3). Catalysed by long-chain-fatty-acid---CoA ligase: ACSL4 (116229776), ACSL3 (116230928), ACSL5 (116231618), ACSL6 (116232228), ACSL1 (116237987); long-chain-fatty-acid---CoA ligase: ACSBG2 (116236114), ACSBG1 (116244596).
  Acyl-[acyl-carrier protein] + Malonyl-[acyl-carrier protein] => 3-Oxoacyl-[acyl-carrier protein]. Acyl-[acyl-carrier protein] + Malonyl-[acyl-carrier protein] <=> 3-Oxoacyl-[acyl-carrier protein] + CO2 + Acyl-carrier protein (R02768, EC 2.3.1.179). Catalysed by 3-oxoacyl-[acyl-carrier-protein] synthase II: OXSM.
  3-Oxoacyl-[acyl-carrier protein] <=> (3R)-3-Hydroxyacyl-[acyl-carrier protein]. (3R)-3-Hydroxyacyl-[acyl-carrier protein] + NADP+ <=> 3-Oxoacyl-[acyl-carrier protein] + NADPH + H+ (R02767, EC 1.1.1.-). Catalysed by carbonyl reductase 4 / 3-oxoacyl-[acyl-carrier protein] reductase beta subunit: CBR4.
  (3R)-3-Hydroxyacyl-[acyl-carrier protein] <=> trans-2,3-Dehydroacyl-[acyl-carrier protein]. (3R)-3-Hydroxyacyl-[acyl-carrier protein] <=> trans-2,3-Dehydroacyl-[acyl-carrier protein] + H2O (R10208, EC 4.2.1.-). Catalysed by 3-hydroxyacyl-thioester dehydratase, animal type: HTD2.
  trans-2,3-Dehydroacyl-[acyl-carrier protein] <=> Acyl-[acyl-carrier protein]. Acyl-[acyl-carrier protein] + NADP+ <=> trans-2,3-Dehydroacyl-[acyl-carrier protein] + NADPH + H+ (R01404, EC 1.3.1.-). Catalysed by fatty acid synthase, animal type: FASN; mitochondrial enoyl-[acyl-carrier protein] reductase / trans-2-enoyl-CoA reductase: MECR.
  Hexadecanoyl-[acp] + Malonyl-[acyl-carrier protein] => 3-Oxostearoyl-[acp]. Hexadecanoyl-[acp] + Malonyl-[acyl-carrier protein] <=> 3-Oxostearoyl-[acp] + Acyl-carrier protein + CO2 (R07762, EC 2.3.1.179). Catalysed by 3-oxoacyl-[acyl-carrier-protein] synthase II: OXSM.
  Octanoyl-[acp] => Octanoic acid. Octanoyl-[acp] + H2O <=> Acyl-carrier protein + Octanoic acid (R08157, EC 3.1.2.21). Catalysed by medium-chain acyl-[acyl-carrier-protein] hydrolase: OLAH (116243282).
  Decanoyl-[acp] => Decanoic acid. Decanoyl-[acp] + H2O <=> Acyl-carrier protein + Decanoic acid (R08158, EC 3.1.2.21). Catalysed by medium-chain acyl-[acyl-carrier-protein] hydrolase: OLAH.
  Dodecanoyl-[acyl-carrier protein] => Dodecanoic acid. Dodecanoyl-[acyl-carrier protein] + H2O <=> Acyl-carrier protein + Dodecanoic acid (R04014, EC 3.1.2.21). Catalysed by medium-chain acyl-[acyl-carrier-protein] hydrolase: OLAH.
  Tetradecanoyl-[acp] => Tetradecanoic acid. Tetradecanoyl-[acp] + H2O <=> Acyl-carrier protein + Tetradecanoic acid (R08159, EC 3.1.2.14). Catalysed by fatty acid synthase, animal type: FASN.
  Hexadecanoyl-[acp] => Hexadecanoic acid. Hexadecanoyl-[acp] + H2O <=> Acyl-carrier protein + Hexadecanoic acid (R01706, EC 2.3.1.85). Catalysed by fatty acid synthase, animal type: FASN.
  Malonyl-CoA + Acetyl-CoA => Long-chain fatty acid. Acetyl-CoA + n Malonyl-CoA + 2n NADPH + 2n H+ <=> Long-chain fatty acid + n CO2 + 2n NADP+ + (n+1) CoA + n H2O (R05188, EC 2.3.1.85). Catalysed by fatty acid synthase, animal type: FASN.
  Long-chain fatty acid => Long-chain acyl-CoA. ATP + Long-chain fatty acid + CoA <=> AMP + Diphosphate + Long-chain acyl-CoA (R00390, EC 6.2.1.3). Catalysed by long-chain-fatty-acid---CoA ligase: ACSL4, ACSL3, ACSL5, ACSL6, ACSL1; long-chain-fatty-acid---CoA ligase: ACSBG2, ACSBG1.
  Malonate => Malonyl-CoA. ATP + Malonate + CoA <=> AMP + Diphosphate + Malonyl-CoA (R12300, EC 6.2.1.76, 6.2.1.-). Catalysed by malonyl-CoA/methylmalonyl-CoA synthetase: ACSF3 (116244002).
  Long-chain acyl-[acyl-carrier protein] => Long-chain fatty acid. Long-chain acyl-[acyl-carrier protein] + H2O <=> Acyl-carrier protein + Long-chain fatty acid (R12329, EC 3.1.2.21). Catalysed by medium-chain acyl-[acyl-carrier-protein] hydrolase: OLAH.

The pathway described above: Fatty acid biosynthesis - Phasianus colchicus (Ring-necked pheasant)
KEGG pathway pcoc00061
Class: Metabolism > Lipid metabolism

Modules complete in this genome
  beta-Oxidation, acyl-CoA synthesis (M00086)
  Fatty acid biosynthesis, initiation (M00082)
  Fatty acid biosynthesis, elongation (M00083)
